Ubiquinone biosynthesis in Candidatus Hydrogenosomobacter endosymbioticus

Genome GCF_021654655.1 (Alphaproteobacteria); 1 of 9 orthologous groups present.

- UbiG, 2-polyprenyl-6-hydroxyphenol methylase (COG2227; EC 2.1.1.222): HYD_RS01675 (WP_236865706.1, 244 aa), HYD_RS02255 (WP_236864534.1, 245 aa)
Not found in this genome: UbiC (COG3161), UbiA (COG0382), UbiD (COG0043), UbiX (COG0163), UbiH (COG0654), AarF (COG0661), COQ7 (COG2941), COQ4 (COG5031)
